Vitamin B6 metabolism - Aspergillus fumigatus
KEGG pathway afm00750
Organism: Aspergillus fumigatus (Eukaryotes > Fungi > Ascomycetes > Eurotiomycetes)
Projected from a reference pathway through KEGG orthologs, so not all of it need apply to this organism.
Class: Metabolism > Metabolism of cofactors and vitamins

Reactions:
- 2-Oxo-3-hydroxy-4-phosphobutanoate <=> O-Phospho-4-hydroxy-L-threonine. O-Phospho-4-hydroxy-L-threonine + 2-Oxoglutarate <=> 2-Oxo-3-hydroxy-4-phosphobutanoate + L-Glutamate (R05085, EC 2.6.1.52). Catalysed by phosphoserine aminotransferase: AFUA_6G04970.
- Pyridoxine phosphate => Pyridoxal phosphate. Pyridoxine phosphate + Oxygen <=> Hydrogen peroxide + Pyridoxal phosphate (R00278, EC 1.4.3.5). Catalysed by pyridoxamine 5'-phosphate oxidase: AFUA_5G10650.
- D-Ribose 5-phosphate + D-Glyceraldehyde 3-phosphate + L-Glutamine => Pyridoxal phosphate. D-Ribose 5-phosphate + D-Glyceraldehyde 3-phosphate + L-Glutamine <=> Pyridoxal phosphate + L-Glutamate + 3 H2O + Orthophosphate (R10089, EC 4.3.3.6). Catalysed by pyridoxal 5'-phosphate synthase pdxS subunit: AFUA_5G08090; pyridoxal 5'-phosphate synthase pdxT subunit: AFUA_2G08580.
- O-Phospho-4-hydroxy-L-threonine => 4-Hydroxy-L-threonine. O-Phospho-4-hydroxy-L-threonine + H2O <=> 4-Hydroxy-L-threonine + Orthophosphate (R05086, EC 4.2.3.1). Catalysed by threonine synthase: AFUA_3G08980.
- Pyridoxine <=> Pyridoxal. Pyridoxine + NADP+ <=> Pyridoxal + NADPH + H+ (R01708, EC 1.1.1.65). Catalysed by pyridoxine 4-dehydrogenase: AFUA_1G10270.
- Pyridoxal => Pyridoxal phosphate. ATP + Pyridoxal <=> ADP + Pyridoxal phosphate (R00174, EC 2.7.1.35). Catalysed by pyridoxine kinase: AFUA_1G02900.
- Pyridoxine <=> Pyridoxal. Pyridoxine + Oxygen <=> Pyridoxal + Hydrogen peroxide (R01711, EC 1.4.3.5). Catalysed by pyridoxamine 5'-phosphate oxidase: AFUA_5G10650.
- Pyridoxine => Pyridoxine phosphate. ATP + Pyridoxine <=> ADP + Pyridoxine phosphate (R01909, EC 2.7.1.35). Catalysed by pyridoxine kinase: AFUA_1G02900.
- Pyridoxamine phosphate => Pyridoxal phosphate. Pyridoxamine phosphate + H2O + Oxygen <=> Pyridoxal phosphate + Ammonia + Hydrogen peroxide (R00277, EC 1.4.3.5). Catalysed by pyridoxamine 5'-phosphate oxidase: AFUA_5G10650.
- Pyridoxamine <=> Pyridoxal. Pyridoxamine + H2O + Oxygen <=> Pyridoxal + Ammonia + Hydrogen peroxide (R01710, EC 1.4.3.5). Catalysed by pyridoxamine 5'-phosphate oxidase: AFUA_5G10650.
- Pyridoxamine => Pyridoxamine phosphate. ATP + Pyridoxamine <=> ADP + Pyridoxamine phosphate (R02493, EC 2.7.1.35). Catalysed by pyridoxine kinase: AFUA_1G02900.

Compounds on the reference map, across all species:
Pyridoxal phosphate; L-Glutamine; D-Ribose 5-phosphate; D-Glyceraldehyde 3-phosphate; Succinate semialdehyde; Pyridoxal; Glycolaldehyde; D-Erythrose 4-phosphate; Pyridoxine; Pyridoxamine; Pyridoxine phosphate; Pyridoxamine phosphate; 4-Pyridoxate; 4-Pyridoxolactone; 2-(Acetamidomethylene)succinate; 3-Hydroxy-2-methylpyridine-5-carboxylate; 4-Phospho-D-erythronate; 2-(Hydroxymethyl)-4-oxobutanoate; 3-Hydroxy-2-methylpyridine-4,5-dicarboxylate; 2-(Hydroxymethyl)-3-(acetamidomethylene)succinate; 3-Hydroxy-4-hydroxymethyl-2-methylpyridine-5-carboxylate; 2-Methyl-3-hydroxy-5-formylpyridine-4-carboxylate; Isopyridoxal; 5-Pyridoxolactone; 2-Oxo-3-hydroxy-4-phosphobutanoate; O-Phospho-4-hydroxy-L-threonine; 4-Hydroxy-L-threonine; 2-Amino-3-oxo-4-phosphonooxybutyrate; 3-Amino-2-oxopropyl phosphate

Modules complete in this genome:
- Pyridoxal phosphate biosynthesis, R5P + glyceraldehyde-3P + glutamine => pyridoxal-P (M00916)

Related pathways:
- Glycolysis / Gluconeogenesis; Pentose phosphate pathway; Glyoxylate and dicarboxylate metabolism; Butanoate metabolism; Thiamine metabolism
